developmental and epileptic encephalopathy 75
Mus musculus, Rat Genome Database disease ontology annotations

A developmental and epileptic encephalopathy characterized by onset in the first months of life of severe refractory seizures, multifocal spikes and hypsarrhythmia on EEG, severely impaired intellectual development with inability to walk, absent speech, and hypotonia with axial hyperreflexia that has material basis in homozygous or compound heterozygous mutation in the PARS2 gene on chromosome 1p32.3.

Identifier: DOID:0112211
Synonyms: DEE75; early infantile epileptic encephalopathy 75; EIEE75; PARS2-RELATED CONDITION
Parent terms: is a early infantile epileptic encephalopathy; is a autosomal recessive disease; is a developmental and epileptic encephalopathy
Evidence codes: ISO sequence orthology

Genes annotated directly (1):
- Pars2 (prolyl-tRNA synthetase (mitochondrial)(putative)): ISO from OMIM; ISO from ClinVar PMID:25629079
